Organism: Acinetobacter ursingii ANC 3649. Proteins placed by automatic annotation (unreviewed entries).

Sub-pathway: betaine from betaine aldehyde
Step 1 of 1: betaine-aldehyde dehydrogenase (EC 1.2.1.8); choline dehydrogenase (EC 1.1.99.1). Genes: betA (F942_01379, N9C3L2)
  betaine aldehyde + NAD(+) + H2O = glycine betaine + NADH + 2 H(+) [RHEA:15305]
  choline + A = betaine aldehyde + AH2 [RHEA:17433]
Step 1 of 1: betaine-aldehyde dehydrogenase (EC 1.2.1.8). Genes: betB (F942_01380, N9C2Q7)
  betaine aldehyde + NAD(+) + H2O = glycine betaine + NADH + 2 H(+) [RHEA:15305]
  betaine aldehyde + NADP(+) + H2O = glycine betaine + NADPH + 2 H(+) [RHEA:30067]

Not placed at a step:
Other members. Genes: betI (F942_01381, N9DI06)

Pathway: betaine biosynthesis via choline pathway (amine and polyamine biosynthesis) in Acinetobacter ursingii ANC 3649.
